One subsystem of AGORA2 Guyana massiliensis LF 3, a genome-scale metabolic model of Guyana massiliensis LF 3, version 2.01: 15 reactions and 19 genes.
Reactions are grouped by the subsystem they have in other AGORA2 strains.

reaction | equation | compartment | EC | gene rule | PMID
acetaldehyde dehydrogenase (acetylating) | Acetaldehyde + CoA + NAD+ <-> Acetyl-CoA + H+ + NADH | cytoplasm | 1.2.1.10 | Guyana_massiliensis_LF_3.RAST.CDS.2318 | -
Acetyl-CoA:carbon-dioxide ligase (ADP-forming) | Acetyl-CoA + Carboxybiotin-carboxyl-carrier protein -> Holocarboxylase (biotin covalent bound to Lys residue of apoC) + Malonyl-CoA | cytoplasm | 6.4.1.2 | Guyana_massiliensis_LF_3.RAST.CDS.862 and Guyana_massiliensis_LF_3.RAST.CDS.861 | -
Pyruvate-flavodoxin oxidoreductase (EC 1.2.7.-) | Acetyl-CoA + CO2 + Reduced ferredoxin <-> CoA + Oxidized ferredoxin + H+ + Pyruvate | cytoplasm | 1.2.7.1 | Guyana_massiliensis_LF_3.RAST.CDS.1758 | -
D-Lactate Dehydrogenase | D-lactate + NAD+ <-> H+ + NADH + Pyruvate | cytoplasm | 1.1.1.28 | Guyana_massiliensis_LF_3.RAST.CDS.1790 | -
pyruvate formate lyase | CoA + Pyruvate -> Acetyl-CoA + Formate | cytoplasm | 2.3.1.54 | Guyana_massiliensis_LF_3.RAST.CDS.1202 or Guyana_massiliensis_LF_3.RAST.CDS.53 or Guyana_massiliensis_LF_3.RAST.CDS.2408 or Guyana_massiliensis_LF_3.RAST.CDS.1201 or Guyana_massiliensis_LF_3.RAST.CDS.54 or Guyana_massiliensis_LF_3.RAST.CDS.2407 | -
acetate kinase | Acetate + ATP <-> Acetyl phosphate + ADP | cytoplasm | 2.7.2.1 | Guyana_massiliensis_LF_3.RAST.CDS.1563 or Guyana_massiliensis_LF_3.RAST.CDS.1775 | -
alcohol dehydrogenase (glycerol) | D-Glyceraldehyde + H+ + NADH <-> Glycerol + NAD+ | cytoplasm | 1.1.1.1 | Guyana_massiliensis_LF_3.RAST.CDS.2318 or Guyana_massiliensis_LF_3.RAST.CDS.2214 | -
alcohol dehydrogenase (butanol) | butanol + NAD+ <-> Butanal + H+ + NADH | cytoplasm | 1.1.1.- | (Guyana_massiliensis_LF_3.RAST.CDS.662 or Guyana_massiliensis_LF_3.RAST.CDS.2928) and unknown gene | -
Hydroxyacylglutathione Hydrolase | H2O + (R)-S-lactoylglutathionate(1-) -> Reduced glutathione + H+ + D-lactate | cytoplasm | 3.1.2.6 | Guyana_massiliensis_LF_3.RAST.CDS.1509 | -
D-Lactate dehydrogenase irreversible | 2 Ferricytochrome c + D-lactate -> 2 Ferrocytochrome C + 2 H+ + Pyruvate | cytoplasm | 1.1.2.4, 1.1.2.5 | Guyana_massiliensis_LF_3.RAST.CDS.1790 | -
D-lactate dehydrogenase | D-lactate + Ubiquinone-8 -> Pyruvate + Ubiquinol-8 | cytoplasm | 1.1.2.4 | Guyana_massiliensis_LF_3.RAST.CDS.1790 | -
L-Lactate dehydrogenase, irreversible | 2 Ferricytochrome c + L-lactate -> 2 Ferrocytochrome C + 2 H+ + Pyruvate | cytoplasm | - | Guyana_massiliensis_LF_3.RAST.CDS.2348 | -
L-Lactate dehydrogenase (ubiquinone) | L-lactate + Ubiquinone-8 -> Pyruvate + Ubiquinol-8 | cytoplasm | 1.1.2.3 | Guyana_massiliensis_LF_3.RAST.CDS.2348 | -
L-Lactate dehydrogenase (menaquinone) | L-lactate + Menaquinone 8 -> Menaquinol 8 + Pyruvate | cytoplasm | 1.1.2.3 | Guyana_massiliensis_LF_3.RAST.CDS.2348 | -
Malic Enzyme (NADP) | L-malate + NADP+ -> CO2 + NADPH + Pyruvate | cytoplasm | 1.1.1.40 | Guyana_massiliensis_LF_3.RAST.CDS.1149 | -

Subsystem: Pyruvate metabolism